Organism: Methanobrevibacter millerae. Proteins placed by automatic annotation (unreviewed entries).

Member: 5-amino-6-(D-ribitylamino)uracil--L-tyrosine 4-hydroxyphenyl transferase (EC 2.5.1.147). Genes: cofH (sm9_0991, A0A0U3CJR0), cofH (SAMN02910315_02245, A0A1G5XH35)
  5-amino-6-(D-ribitylamino)uracil + L-tyrosine + S-adenosyl-L-methionine = 5-amino-5-(4-hydroxybenzyl)-6-(D-ribitylimino)-5,6-dihydrouracil + 2-iminoacetate + 5'-deoxyadenosine + L-methionine + H(+) [RHEA:55200]
Member: 7,8-didemethyl-8-hydroxy-5-deazariboflavin synthase (EC 4.3.1.32). Genes: cofG (sm9_2047, A0A0U3CJ13), cofG (SAMN02910315_02225, A0A1G5XGK2)
  5-amino-5-(4-hydroxybenzyl)-6-(D-ribitylimino)-5,6-dihydrouracil + S-adenosyl-L-methionine = 7,8-didemethyl-8-hydroxy-5-deazariboflavin + 5'-deoxyadenosine + L-methionine + NH4(+) + H(+) [RHEA:55204]

Pathway: coenzyme F0 biosynthesis (cofactor biosynthesis) in Methanobrevibacter millerae.
